Organism: Mus musculus
Category: Metabolite Pathway / Physiological
Propagated by homology from PW128549

## Proteins
Myosin light chain kinase, smooth muscle (Mylk, Q9ERD3); Myosin light chain 3 (Myl3, Q9CQZ2); Inositol 1,4,5-trisphosphate receptor type 1 (Itpr1, Q99LG5); Voltage-dependent L-type calcium channel subunit beta-1 (Cacnb1, Q9EPT9); Guanine nucleotide-binding protein G(I)/G(S)/G(T) subunit beta-1 (Gnb1, P62874); Guanine nucleotide-binding protein G(I)/G(S)/G(O) subunit gamma-12 (Gng12, Q544P3)

## Compounds and other labels in the diagram
Calcium; diacylglycerol; Epinephrine; Guanosine diphosphate; Guanosine triphosphate; Guanosine triphosphate adenosine; Inhibition; Inositol 1,4,5-trisphosphate; Magnesium; Manganese; Norepinephrine; Phosphate; Phosphatidylinositol 4,5-bisphosphate; Potassium; Protein; Triphosphate

## Description
The mechanism of adrenoreceptors. Adrenaline or noradrenaline are receptor ligands to either α1, α2 or β-adrenoreceptors. The β receptor couples to Gs and increases intracellular cAMP activity, resulting in e.g. heart muscle contraction, smooth muscle relaxation and glycogenolysis. There are two main groups of adrenoreceptors, α and β, with 9 subtypes in total. Smooth muscle behavior is variable depending on anatomical location. One important note is the differential effects of increased cAMP in smooth muscle compared to cardiac muscle. Increased cAMP will promote relaxation in smooth muscle, while promoting increased contractility and pulse rate in cardiac muscle. The Gs alpha subunit (Gαs, Gsα) is a subunit of the heterotrimeric G protein Gs that stimulates the cAMP-dependent pathway by activating adenylyl cyclase. Gsα is a GTPase that functions as a cellular signaling protein. Gsα is the founding member of one of the four families of heterotrimeric G proteins, defined by the alpha subunits they contain: the Gαs family, Gαi/Gαo family, Gαq family, and Gα12/Gα13 family. The general function of Gs is to activate intracellular signaling pathways in response to activation of cell surface G protein-coupled receptors (GPCRs). GPCRs function as part of a three-component system of receptor-transducer-effector. The transducer in this system is a heterotrimeric G protein, composed of three subunits: a Gα protein such as Gsα, and a complex of two tightly linked proteins called Gβ and Gγ in a Gβγ complex. When not stimulated by a receptor, Gα is bound to GDP and to Gβγ to form the inactive G protein trimer. When the receptor binds an activating ligand outside the cell (such as a hormone or neurotransmitter), the activated receptor acts as a guanine nucleotide exchange factor to promote GDP release from and GTP binding to Gα, which drives dissociation of GTP-bound Gα from Gβγ. In particular, GTP-bound, activated Gsα binds to adenylyl cyclase to produce the second messenger cAMP, which in turn activates the cAMP-dependent protein kinase (also called Protein Kinase A or PKA). Cellular effects of Gsα acting through PKA are described here. Although each GTP-bound Gsα can activate only one adenylyl cyclase enzyme, amplification of the signal occurs because one receptor can activate multiple copies of Gs while that receptor remains bound to its activating agonist, and each Gsα-bound adenylyl cyclase enzyme can generate substantial cAMP to activate many copies of PKA.

## References
PMID 29126136, PMID 15272499, PMID 3113327, PMID 7579038, PMID 19826234, PMID 16141072

Pathway: Gs Adrenergic Smooth Muscle Relaxation (SMP0126935, PW128550)